Valine, leucine, and isoleucine metabolism in Odoribacter laneus YIT 12061
Subsystem of AGORA2 Odoribacter laneus YIT 12061, a genome-scale metabolic model of Odoribacter laneus YIT 12061, version 2.01. It holds 28 reactions and 20 genes.
Reactions are grouped by the subsystem they have in other AGORA2 strains.

1. acyl-CoA dehydrogenase (Isobutiryl-CoA) (ACOADH2), EC 1.3.8.1
   2 isobutyryl-CoA(4-) + O2 => 2 2-Methylprop-2-enoyl-CoA + 2 H2O  (cytoplasm)
   Genes: g.27487.CDS.2808

2. dihydroxy-acid dehydratase (2,3-dihydroxy-3-methylbutanoate) (DHAD1), EC 4.2.1.9
   (R)-2,3-Dihydroxy-3-methylbutanoate => 3-methyl-2-oxobutanoate + H2O  (cytoplasm)
   Genes: 742817.3.2355.peg

3. 3-methyl-2-oxobutanoate synthase (3MOBS), EC 2.3.3.13, 4.1.3.12
   3-Carboxy-3-hydroxy-4-methylpentanoate + CoA + H+ <=> 3-methyl-2-oxobutanoate + Acetyl-CoA + H2O  (cytoplasm)
   Genes: 742817.3.2360.peg

4. Valine Transaminase (VALTA), EC 2.6.1.42, 2.6.1.6
   2-Oxoglutarate + L-valine <=> 3-methyl-2-oxobutanoate + L-glutamate  (cytoplasm)
   Genes: 742817.3.2281_18.peg or 742817.3.954_18.peg

5. Isoleucine Transaminase (ILETA), EC 2.6.1.42
   2-Oxoglutarate + L-isoleucine <=> 3-methyl-2-oxopentanoate + L-glutamate  (cytoplasm)
   Genes: 742817.3.2281_18.peg or 742817.3.954_18.peg

6. 2-oxoisovalerate dehydrogenase (acylating; 3-methyl-2-oxopentanoate) (OIVD3), EC 1.2.1.25
   3-methyl-2-oxopentanoate + CoA + NAD+ => 2-methylbutanoyl-CoA(4-) + CO2 + NADH  (cytoplasm)

7. (S)-2-methylbutanoyl-CoA:oxygen 2,3-oxidoreductase (ACOAD20), EC 1.3.8.1
   2 2-methylbutanoyl-CoA(4-) + O2 => 2 2-methylcrotonoyl-CoA(4-) + 2 H2O  (cytoplasm)
   Genes: g.27487.CDS.2808

8. Leucine Transaminase (LEUTA), EC 2.6.1.42, 2.6.1.6, 2.6.1.67
   2-Oxoglutarate + L-leucine <=> 4-methyl-2-oxopentanoate + L-glutamate  (cytoplasm)
   Genes: 742817.3.2281_18.peg or 742817.3.954_18.peg

9. 2-oxoisovalerate dehydrogenase (acylating; 4-methyl-2-oxopentaoate) (OIVD1r), EC 1.2.1.25
   4-methyl-2-oxopentanoate + CoA + NAD+ <=> CO2 + Isovaleryl-CoA + NADH  (cytoplasm)

10. 3 hydroxyisobutyrate dehydrogenase (HIBD), EC 1.1.1.31
   3-hydroxy-2-methylpropanoate + NAD+ => 2-methyl-3-oxopropanoate + H+ + NADH  (cytoplasm)
   Genes: g.27487.CDS.2754

11. (2R,3S)-3-methylmalate:NAD+ oxidoreductase (IPMD2)
   D-erythro-3-Methylmalate + NAD+ => 2-Oxobutanoate + CO2 + NADH  (cytoplasm)
   Genes: 742817.3.2363.peg

12. (S)-2-Aceto-2-hydroxybutanoate pyruvate-lyase (carboxylating) (ACHBPL), EC 2.2.1.6
   2-Oxobutanoate + Hydroxy ethyl Thiamin diphosphate <=> (S)-2-Aceto-2-hydroxybutanoate + Thiamine diphosphate  (cytoplasm)
   Genes: 742817.3.2356_6.peg or 742817.3.2357_7.peg

13. (S)-2-Aceto-2-hydroxybutanoate isomerase (2AHBUTI), EC 1.1.1.86, 5.4.99.3
   (S)-2-Aceto-2-hydroxybutanoate <=> (R)-3-Hydroxy-3-methyl-2-oxopentanoate  (cytoplasm)
   Genes: g.27487.CDS.2072 or g.27487.CDS.2072

14. (R)-2,3-Dihydroxy-3-methylpentanoate:NADP+ oxidoreductase (23DHMPO), EC 1.1.1.86
   (R)-2,3-Dihydroxy-3-methylpentanoate + NADP+ <=> (R)-3-Hydroxy-3-methyl-2-oxopentanoate + H+ + NADPH  (cytoplasm)
   Genes: g.27487.CDS.2072 or g.27487.CDS.2072

15. ketol-acid reductoisomerase (2-Acetolactate) (KARA2), EC 1.1.1.86
   (S)-2-Aceto-2-hydroxybutanoate + H+ + NADPH <=> (R)-2,3-Dihydroxy-3-methylpentanoate + NADP+  (cytoplasm)
   Genes: 742817.3.2358.peg

16. Dihydroxy-acid dehydratase (2,3-dihydroxy-3-methylpentanoate) (DHAD2), EC 4.2.1.9
   (R)-2,3-Dihydroxy-3-methylpentanoate => 3-methyl-2-oxopentanoate + H2O  (cytoplasm)
   Genes: 742817.3.2355.peg

17. pyruvatethiamin diphosphate acetaldehydetransferase (ACLS_a), EC 2.2.1.6
   H+ + Pyruvate + Thiamine diphosphate => CO2 + Hydroxy ethyl Thiamin diphosphate  (cytoplasm)
   Genes: 742817.3.peg.2356 or 742817.3.peg.2357

18. 2-Acetolactate pyruvate-lyase (carboxylating) (ACLS_b), EC 2.2.1.6
   (S)-2-Acetolactate + Thiamine diphosphate <=> Hydroxy ethyl Thiamin diphosphate + Pyruvate  (cytoplasm)
   Genes: 742817.3.2356_6.peg or 742817.3.2357_7.peg

19. 3-isopropylmalate dehydrogenase (EC 1.1.1.85) (IPMDr)
   3-Carboxy-2-hydroxy-4-methylpentanoate + NAD+ <=> 3-Carboxy-4-methyl-2-oxopentanoate + H+ + NADH  (cytoplasm)
   Genes: 742817.3.2363.peg

20. 2-Oxo-4-methyl-3-carboxypentanoate decarboxylation (OMCDC), EC 1.1.1.85
   3-Carboxy-4-methyl-2-oxopentanoate + H+ => 4-methyl-2-oxopentanoate + CO2  (cytoplasm)

21. 3-isopropylmalate dehydratase (IPPMIa), EC 4.2.1.33
   3-Carboxy-2-hydroxy-4-methylpentanoate <=> 2-Isopropylmaleate + H2O  (cytoplasm)
   Genes: 742817.3.1081_15.peg or 742817.3.2361_15.peg or 742817.3.2362_16.peg

22. 2-isopropylmalate hydratase (IPPMIb), EC 4.2.1.33
   2-Isopropylmaleate + H2O <=> 3-Carboxy-3-hydroxy-4-methylpentanoate  (cytoplasm)
   Genes: 742817.3.1081_15.peg or 742817.3.2361_15.peg or 742817.3.2362_16.peg

23. ketol-acid reductoisomerase (2,3-dihydroxy-3-methylbutanoate) (KARA1), EC 1.1.1.86
   (R)-2,3-Dihydroxy-3-methylbutanoate + NADP+ <=> (S)-2-Acetolactate + H+ + NADPH  (cytoplasm)
   Genes: 742817.3.2358.peg

24. (S)-2-Acetolactate isomerase (ALACI), EC 5.4.99.3, 1.1.1.86
   (S)-2-Acetolactate <=> 2-Oxo-3-hydroxyisovalerate  (cytoplasm)
   Genes: 742817.3.2358.peg

25. ketol-acid reductoisomerase (2,3-dihydroxy-3-methylbutanoate) (KARA3), EC 1.1.1.86
   (R)-2,3-Dihydroxy-3-methylbutanoate + NADP+ <=> 2-Oxo-3-hydroxyisovalerate + H+ + NADPH  (cytoplasm)
   Genes: 742817.3.2358.peg

26. Leucine oxidation by gut bacteria (LEUO)
   2 H2O + 3 L-leucine => CO2 + 2 Isocaproate + Isovalerate, 3-Methylbutanoate + 3 Ammonium  (cytoplasm)

27. Methylmalonyl Coenzyme A Decarboxylase (MMCD), EC 4.1.1.9
   H+ + (S)-methylmalonyl-CoA(5-) => CO2 + Propanoyl-CoA  (cytoplasm)
   Genes: g.27487.CDS.2003 or g.27487.CDS.1373

28. 3-oxoacid CoA-transferase (Succinyl-CoA: acetoacetate) (OCOAT1r), EC 2.8.3.5
   Acetoacetate + Succinyl-CoA <=> Acetoacetyl-CoA + Succinate  (cytoplasm)
   Genes: g.27487.CDS.2646 and g.27487.CDS.2327

Genes: g.27487.CDS.2072, 742817.3.2360.peg, 742817.3.2356_6.peg, 742817.3.2357_7.peg, 742817.3.peg.2356, 742817.3.peg.2357, g.27487.CDS.2808, 742817.3.2358.peg, 742817.3.2355.peg, g.27487.CDS.2754, 742817.3.2281_18.peg, 742817.3.954_18.peg, 742817.3.2363.peg, 742817.3.1081_15.peg, 742817.3.2361_15.peg, 742817.3.2362_16.peg, g.27487.CDS.2003, g.27487.CDS.1373, g.27487.CDS.2646, g.27487.CDS.2327